# Valine, leucine and isoleucine biosynthesis - Luteimonas granuli
KEGG pathway lug00290
Organism: Luteimonas granuli (Prokaryotes > Bacteria > other Gammaproteobacteria > Luteimonas)
The steps and any description are KEGG's general ones. This genome's genes are matched to them by orthology.
Only part of this genome's gene assignments is listed here.
Class: Metabolism > Amino acid metabolism

## Reactions
3-Methyl-2-oxobutanoic acid => L-Valine. L-Valine + 2-Oxoglutarate <=> 3-Methyl-2-oxobutanoic acid + L-Glutamate (R01214, EC 2.6.1.42). Catalysed by branched-chain amino acid aminotransferase: FPZ22_04780.
(S)-3-Methyl-2-oxopentanoic acid => L-Isoleucine. L-Isoleucine + 2-Oxoglutarate <=> (S)-3-Methyl-2-oxopentanoic acid + L-Glutamate (R02199, EC 2.6.1.42). Catalysed by branched-chain amino acid aminotransferase: FPZ22_04780.
3-Methyl-2-oxobutanoic acid => L-Valine. L-Valine + H2O + NAD+ <=> 3-Methyl-2-oxobutanoic acid + Ammonia + NADH + H+ (R01434, EC 1.4.1.9). Catalysed by leucine dehydrogenase: FPZ22_12125.
(S)-3-Methyl-2-oxopentanoic acid => L-Isoleucine. L-Isoleucine + NAD+ + H2O <=> (S)-3-Methyl-2-oxopentanoic acid + Ammonia + NADH + H+ (R02196, EC 1.4.1.9). Catalysed by leucine dehydrogenase: FPZ22_12125.
L-Leucine <=> 4-Methyl-2-oxopentanoate. L-Leucine + H2O + NAD+ <=> 4-Methyl-2-oxopentanoate + Ammonia + NADH + H+ (R01088, EC 1.4.1.9). Catalysed by leucine dehydrogenase: FPZ22_12125.
L-Leucine <=> 4-Methyl-2-oxopentanoate. L-Leucine + 2-Oxoglutarate <=> 4-Methyl-2-oxopentanoate + L-Glutamate (R01090, EC 2.6.1.42). Catalysed by branched-chain amino acid aminotransferase: FPZ22_04780.
